One subsystem of Gut microbiome atlas model msp_0860, a genome-scale metabolic model of unclassified Intestinibacter (metagenomic species pangenome msp_0860): 13 reactions.
The model file names no subsystems; reactions are grouped by the subsystem or pathway that their identifiers have in BiGG, VMH, KEGG or MetaCyc, so a group may be only a fragment of its pathway.

- H2O + CELB → 2 beta-D-Glucose in the cytosol. beta-D-Glucoside glucohydrolase (EC 3.2.1.21), no gene assigned.
- H2O + CELB → 2 D-Glucose in the cytosol. 1,4-beta-D-Glucan glucohydrolase (EC 3.2.1.74, 3.2.1.21), no gene assigned.
- Maltose + Amylotriose ⇌ D-Glucose + Maltotetraose in the cytosol. Amylomaltase (maltotriose) (EC 2.4.1.25), no gene assigned.
- Maltose + Maltotetraose ⇌ D-Glucose + Maltopentaose in the cytosol. Amylomaltase (maltotetraose) (EC 2.4.1.25), no gene assigned.
- Maltose + Maltopentaose ⇌ D-Glucose + Maltohexaose in the cytosol. Amylomaltase (maltopentaose) (EC 2.4.1.25), no gene assigned.
- beta-D-Glucose 1-phosphate ⇌ beta-D-Glucose 6-phosphate in the cytosol. beta-D-Glucose 1-phosphate 1,6-phosphomutase (EC 5.4.2.6), no gene assigned.
- H+ + Sucrose + Protein N-pros-phosphohistidine → 6-Phosphosucrose + Protein histidine in the cytosol. Protein-N(pai)-phosphohistidine:sugar N(pai)-phosphotransferase (EC 2.7.1.69), no gene assigned.
- Phosphate + H+ + Starch ⇌ Glucose-1-phosphate + Amylose in the cytosol. 1,4-alpha-D-Glucan:orthophosphate alpha-D-glucosyltransferase (EC 2.4.1.1), no gene assigned.
- ATP + Glucose-1-phosphate ⇌ PPi + ADPglucose in the cytosol. ATP:alpha-D-glucose-1-phosphate adenyltransferase (EC 2.7.7.27), no gene assigned.
- H2O + Cyclomaltodextrin → Maltodextrin in the cytosol. Cyclomaltodextrin dextrin-hydrolase (decyclizing) (EC 3.2.1.54), no gene assigned.
- H2O + D-Glucoside → D-Glucose + ROH in the cytosol. D-Glucoside glucohydrolase (EC 3.2.1.21), no gene assigned.
- Starch → 4 D-Glucose + Maltose in the cytosol. 1,4-alpha-D-Glucan maltohydrolase (EC 3.2.1.2), no gene assigned.
- H2O + Maltose → 2 D-Glucose in the cytosol. alpha-D-Glucoside glucohydrolase (EC 3.2.1.20), no gene assigned.

Subsystem: Starch and sucrose metabolism